EMBL GEMs Desulfosarcina cetonica JCM 12296: Fatty acid activation
Organism: Desulfosarcina cetonica JCM 12296
3 reactions and 4 genes.
The model file names no subsystems; reactions are grouped by the subsystem or pathway that their identifiers have in BiGG, VMH, KEGG or MetaCyc, so a group may be only a fragment of its pathway.

reaction | equation | compartment | EC | gene rule | PMID
FACOAL160: Fatty acid  CoA ligase  hexadecanoate | ATP + Coenzyme A + Hexadecanoate (n-C16:0) -> AMP + Palmitoyl-CoA (n-C16:0CoA) + Diphosphate | cytosol | 6.2.1.3 | WP_054699153.1 or WP_054700839.1 or WP_054702316.1 or WP_083456708.1 | -
FACOAL161: Fatty acid  CoA ligase  hexadecenoate | ATP + Coenzyme A + Hexadecenoate (n-C16:1) -> AMP + Hexadecenoyl-CoA (n-C16:1CoA) + Diphosphate | cytosol | - | WP_054699153.1 or WP_054702316.1 | -
FACOAL181: Fatty acid  CoA ligase  octadecenoate | ATP + Coenzyme A + Octadecenoate (n-C18:1) -> AMP + Octadecenoyl-CoA (n-C18:1CoA) + Diphosphate | cytosol | - | WP_054699153.1 or WP_054702316.1 | -